Pathway: Two-component system - Histophilus somni 2336
KEGG pathway hsm02020
Organism: Histophilus somni 2336 (Prokaryotes > Bacteria > other Gammaproteobacteria > Histophilus)
The steps and any description are KEGG's general ones. This genome's genes are matched to them by orthology.
Class: Environmental Information Processing > Signal transduction

Interactions and regulation (reference wiring, genes placed by orthology):
* Key: -> activation, -| inhibition, => induced expression, =| repressed expression, --- binding, -+- dissociation, ..> indirect effect, -/- lost interaction, ... state change.
* Nitrate/Nitrite is linked to HSM_0483 [narQ] (relation type not given)
* HSM_0483 [narQ] -> HSM_1935 [narP] (phosphorylation)
* Ubiquinone/Menaquinone/2-Demethylmenaquinone -| HSM_0727 [arcB]
* HSM_0727 [arcB] -> HSM_1124 [arcA] (phosphorylation)
* HSM_1298 [glnD] -> HSM_0260 [glnB]
* Tetrathionate is linked to HSM_1378 [ttrS] (relation type not given)
* HSM_1378 [ttrS] -> HSM_1379 [ttrR] (phosphorylation)
* HSM_1379 [ttrR] => HSM_1375 [ttrA]; HSM_1377 [ttrB]; HSM_1376 [ttrC]

Genes:
* HSM_1834: trimethylamine-N-oxide reductase c-type cytochrome TorC [K03532]
* HSM_1835: trimethylamine-N-oxide reductase TorA [K07811; EC 1.7.2.3]
* HSM_1836: cytoplasmic chaperone TorD family protein [K03533]
* HSM_0727: multi-sensor hybrid histidine kinase [K07648; EC 2.7.13.3]
* HSM_1124: two component transcriptional regulator, winged helix family [K07773]
* HSM_0001: chromosomal replication initiator protein DnaA [K02313]
* HSM_0552: anaerobic c4-dicarboxylate antiporter, Dcu family [K07792]
* HSM_0024: anaerobic c4-dicarboxylate antiporter, Dcu family [K07792]
* HSM_0483: integral membrane sensor signal transduction histidine kinase [K07674; EC 2.7.13.3]
* HSM_1935: two component transcriptional regulator, LuxR family [K07685]
* HSM_0782: fumarate reductase, flavoprotein subunit [K00244; EC 1.3.5.1]
* HSM_0781: succinate dehydrogenase and fumarate reductase iron-sulfur protein [K00245; EC 1.3.5.1]
* HSM_0780: fumarate reductase subunit C [K00246]
* HSM_0779: fumarate reductase D subunit [K00247]
* HSM_1061: carbon storage regulator, CsrA [K03563]
* HSM_1298: metal dependent phosphohydrolase [K00990; EC 2.7.7.59]
* HSM_0260: nitrogen regulatory protein P-II [K04751]
* HSM_0743: glutamine synthetase, type I [K01915; EC 6.3.1.2]
* HSM_0807: 3-oxoacid CoA-transferase, A subunit [K01034; EC 2.8.3.8, 2.8.3.9]
* HSM_0808: 3-oxoacid CoA-transferase, B subunit [K01035; EC 2.8.3.8, 2.8.3.9]
* HSM_0809: short-chain fatty acids transporter [K02106]
* HSM_0810: acetyl-CoA acetyltransferase [K00626; EC 2.3.1.9]
* HSM_1378: histidine kinase [K13040; EC 2.7.13.3]
* HSM_1379: response regulator receiver protein [K13041]
* HSM_1375: molybdopterin oxidoreductase [K08357]
* HSM_1377: 4Fe-4S ferredoxin iron-sulfur binding domain protein [K08358]
* HSM_1376: Polysulphide reductase NrfD [K08359]
* HSM_0004: putative transcriptional regulator, Crp/Fnr family [K10914]
* HSM_0129: cytochrome bd ubiquinol oxidase subunit I [K00425; EC 7.1.1.7]
* HSM_0130: cytochrome d ubiquinol oxidase, subunit II [K00426; EC 7.1.1.7]
* HSM_1286: protein tyrosine phosphatase [K25307; EC 3.1.3.48]
